# Phosphatidylinositol signaling system - Meriones unguiculatus (Mongolian gerbil)
KEGG pathway mun04070
Organism: Meriones unguiculatus (Mongolian gerbil) (Eukaryotes > Animals > Mammals > Rodents)
Derived from the reference map by orthology, which does not show that the pathway is active here.
Class: Environmental Information Processing > Signal transduction

[Reactions]
1D-myo-Inositol 3-phosphate => myo-Inositol. 1D-myo-Inositol 3-phosphate + H2O <=> myo-Inositol + Orthophosphate (R01187, EC 3.1.3.25). Catalysed by myo-inositol-1(or 4)-monophosphatase: Impa2 (110542117), Impa1 (110553635).
myo-Inositol + CDP-diacylglycerol => 1-Phosphatidyl-D-myo-inositol. CDP-diacylglycerol + myo-Inositol <=> CMP + 1-Phosphatidyl-D-myo-inositol (R01802, EC 2.7.8.11). Catalysed by CDP-diacylglycerol--inositol 3-phosphatidyltransferase: Cdipt (110548018).
1-Phosphatidyl-D-myo-inositol => 1,2-Diacyl-sn-glycerol + Inositol 1-phosphate. 1-Phosphatidyl-D-myo-inositol + H2O <=> Inositol 1-phosphate + 1,2-Diacyl-sn-glycerol (R03332, EC 3.1.4.11). Catalysed by phosphatidylinositol phospholipase C, gamma-1: Plcg1 (110552794); phosphatidylinositol phospholipase C, delta: Plcd3 (110545647), Plcd1 (110555042), Plcd4 (110566641); phosphatidylinositol phospholipase C, beta: Plcb2 (110550598), Plcb3 (110551595), Plcb1 (110555720), 110563159; phosphatidylinositol phospholipase C, gamma-2: Plcg2 (110550263); phosphatidylinositol phospholipase C, epsilon: Plce1 (110566524); phosphatidylinositol phospholipase C, zeta: Plcz1 (110555434).
Inositol 1-phosphate => myo-Inositol. Inositol 1-phosphate + H2O <=> myo-Inositol + Orthophosphate (R01185, EC 3.1.3.25). Catalysed by myo-inositol-1(or 4)-monophosphatase: Impa2, Impa1.
1,2-Diacyl-sn-glycerol => Phosphatidate. ATP + 1,2-Diacyl-sn-glycerol <=> ADP + Phosphatidate (R02240, EC 2.7.1.107). Catalysed by diacylglycerol kinase (ATP): Dgkk (110541921), Dgkg (110548112), Dgki (110549235), Dgkz (110549869), Dgkd (110552947), Dgke (110555549), Dgkq (110557436), Dgka (110559400), Dgkb (110560058), Dgkh (110561256).
Phosphatidate => CDP-diacylglycerol. CTP + Phosphatidate <=> Diphosphate + CDP-diacylglycerol (R01799, EC 2.7.7.41). Catalysed by phosphatidate cytidylyltransferase: Cds1 (110554350), Cds2 (110557036).
1-Phosphatidyl-D-myo-inositol => 1-Phosphatidyl-1D-myo-inositol 4-phosphate. ATP + 1-Phosphatidyl-D-myo-inositol <=> ADP + 1-Phosphatidyl-1D-myo-inositol 4-phosphate (R03361, EC 2.7.1.67). Catalysed by phosphatidylinositol 4-kinase A: Pi4ka (110559214); phosphatidylinositol 4-kinase type 2: Pi4k2b (110558707), Pi4k2a (110565091); phosphatidylinositol 4-kinase B: Pi4kb (110555084).
1-Phosphatidyl-1D-myo-inositol 4-phosphate => 1-Phosphatidyl-D-myo-inositol 4,5-bisphosphate. ATP + 1-Phosphatidyl-1D-myo-inositol 4-phosphate <=> ADP + 1-Phosphatidyl-D-myo-inositol 4,5-bisphosphate (R03469, EC 2.7.1.68). Catalysed by 1-phosphatidylinositol-4-phosphate 5-kinase: Pip5k1c (110548510), Pip5k1a (110560780), Pip5k1b (110561260).
1-Phosphatidyl-D-myo-inositol 4,5-bisphosphate => D-myo-Inositol 1,4,5-trisphosphate + 1,2-Diacyl-sn-glycerol. 1-Phosphatidyl-D-myo-inositol 4,5-bisphosphate + H2O <=> D-myo-Inositol 1,4,5-trisphosphate + 1,2-Diacyl-sn-glycerol (R03435, EC 3.1.4.11). Catalysed by phosphatidylinositol phospholipase C, gamma-1: Plcg1; phosphatidylinositol phospholipase C, delta: Plcd3, Plcd1, Plcd4; phosphatidylinositol phospholipase C, beta: Plcb2, Plcb3, Plcb1, 110563159; phosphatidylinositol phospholipase C, gamma-2: Plcg2; phosphatidylinositol phospholipase C, epsilon: Plce1; phosphatidylinositol phospholipase C, zeta: Plcz1.
D-myo-Inositol 1,4,5-trisphosphate => 1D-myo-Inositol 1,4-bisphosphate. D-myo-Inositol 1,4,5-trisphosphate + H2O <=> 1D-myo-Inositol 1,4-bisphosphate + Orthophosphate (R03394, EC 3.1.3.56). Catalysed by inositol polyphosphate 5-phosphatase INPP5A: Inpp5a (110549016).
1D-myo-Inositol 1,4-bisphosphate => myo-Inositol 4-phosphate. 1D-myo-Inositol 1,3,4-trisphosphate + H2O <=> D-myo-Inositol 3,4-bisphosphate + Orthophosphate (R03427, EC 3.1.3.57). Catalysed by inositol polyphosphate 1-phosphatase: Inpp1 (110555832).
myo-Inositol 4-phosphate => myo-Inositol. myo-Inositol 4-phosphate + H2O <=> myo-Inositol + Orthophosphate (R01186, EC 3.1.3.25). Catalysed by myo-inositol-1(or 4)-monophosphatase: Impa2, Impa1.
D-myo-Inositol 1,4,5-trisphosphate => 1D-myo-Inositol 1,3,4,5-tetrakisphosphate. ATP + D-myo-Inositol 1,4,5-trisphosphate <=> ADP + 1D-myo-Inositol 1,3,4,5-tetrakisphosphate (R03433, EC 2.7.1.127). Catalysed by 1D-myo-inositol-triphosphate 3-kinase: Itpka (110550596), Itpkc (110556739), Itpkb (110559483).
1D-myo-Inositol 1,3,4,5-tetrakisphosphate => 1D-myo-Inositol 1,3,4-trisphosphate. 1D-myo-Inositol 1,3,4,5-tetrakisphosphate + H2O <=> 1D-myo-Inositol 1,3,4-trisphosphate + Orthophosphate (R03430, EC 3.1.3.56). Catalysed by inositol polyphosphate 5-phosphatase INPP5A: Inpp5a.
1D-myo-Inositol 1,3,4-trisphosphate => D-myo-Inositol 3,4-bisphosphate. 1D-myo-Inositol 1,4-bisphosphate + H2O <=> myo-Inositol 4-phosphate + Orthophosphate (R03393, EC 3.1.3.57). Catalysed by inositol polyphosphate 1-phosphatase: Inpp1.
1D-myo-Inositol 1,3,4-trisphosphate => 1D-myo-Inositol 1,3,4,6-tetrakisphosphate. ATP + 1D-myo-Inositol 1,3,4-trisphosphate <=> ADP + 1D-myo-Inositol 1,3,4,6-tetrakisphosphate (R03429, EC 2.7.1.159). Catalysed by inositol-1,3,4-trisphosphate 5/6-kinase / inositol-tetrakisphosphate 1-kinase: Itpk1 (110541472).
1D-myo-Inositol 1,3,4,6-tetrakisphosphate => 1D-myo-Inositol 1,3,4,5,6-pentakisphosphate. ATP + 1D-myo-Inositol 1,3,4,6-tetrakisphosphate <=> ADP + 1D-myo-Inositol 1,3,4,5,6-pentakisphosphate (R03478, EC 2.7.1.140). Catalysed by inositol-polyphosphate multikinase: Ipmk (110559937).
1D-myo-Inositol 1,3,4,5,6-pentakisphosphate => Phytic acid. Phytic acid + ADP <=> 1D-myo-Inositol 1,3,4,5,6-pentakisphosphate + ATP (R05202, EC 2.7.1.158). Catalysed by inositol-pentakisphosphate 2-kinase: Ippk (110561710).
Phytic acid => 1-Diphosinositol pentakisphosphate. ATP + Phytic acid <=> ADP + 1-Diphosinositol pentakisphosphate (R05799, EC 2.7.4.24). Catalysed by inositol-hexakisphosphate/diphosphoinositol-pentakisphosphate 1-kinase: Ppip5k1 (110556228), Ppip5k2 (110563809).
1-Diphosinositol pentakisphosphate => 1D-myo-Inositol 1,5-bis(diphosphate) 2,3,4,6-tetrakisphosphate. ATP + 1-Diphosinositol pentakisphosphate <=> ADP + 1D-myo-Inositol 1,5-bis(diphosphate) 2,3,4,6-tetrakisphosphate (R10548, EC 2.7.4.21). Catalysed by inositol-hexakisphosphate 5-kinase: Ip6k3 (110544158), Ip6k1 (110564978), Ip6k2 (110565464).
Phytic acid => 5-PP-InsP5. ATP + Phytic acid <=> ADP + 5-PP-InsP5 (R09087, EC 2.7.4.21). Catalysed by inositol-hexakisphosphate 5-kinase: Ip6k3, Ip6k1, Ip6k2.
5-PP-InsP5 => 1D-myo-Inositol 1,5-bis(diphosphate) 2,3,4,6-tetrakisphosphate. ATP + 5-PP-InsP5 <=> ADP + 1D-myo-Inositol 1,5-bis(diphosphate) 2,3,4,6-tetrakisphosphate (R08964, EC 2.7.4.24). Catalysed by inositol-hexakisphosphate/diphosphoinositol-pentakisphosphate 1-kinase: Ppip5k1, Ppip5k2.
1D-myo-Inositol 1,3,4-trisphosphate => D-myo-Inositol 1,3-bisphosphate. 1D-myo-Inositol 1,3,4-trisphosphate + H2O <=> D-myo-Inositol 1,3-bisphosphate + Orthophosphate (R10950, EC 3.1.3.66). Catalysed by inositol polyphosphate-4-phosphatase: Inpp4a (110545446), Inpp4b (110561170).
D-myo-Inositol 1,3-bisphosphate => Inositol 1-phosphate. D-myo-Inositol 1,3-bisphosphate + H2O <=> Inositol 1-phosphate + Orthophosphate (R03330, EC 3.1.3.64). Catalysed by myotubularin: Mtm1 (110559228).
1D-myo-Inositol 1,3,4,5-tetrakisphosphate => 1D-myo-Inositol 1,3,4,5,6-pentakisphosphate. ATP + 1D-myo-Inositol 1,3,4,5-tetrakisphosphate <=> ADP + 1D-myo-Inositol 1,3,4,5,6-pentakisphosphate (R10953, EC 2.7.1.151). Catalysed by inositol-polyphosphate multikinase: Ipmk.
D-myo-Inositol 1,4,5-trisphosphate => 1D-myo-Inositol 1,4,5,6-tetrakisphosphate. ATP + D-myo-Inositol 1,4,5-trisphosphate <=> ADP + 1D-myo-Inositol 1,4,5,6-tetrakisphosphate (R05800, EC 2.7.1.151). Catalysed by inositol-polyphosphate multikinase: Ipmk.
1D-myo-Inositol 1,4,5,6-tetrakisphosphate => 1D-myo-Inositol 1,3,4,5,6-pentakisphosphate. ATP + 1D-myo-Inositol 1,4,5,6-tetrakisphosphate <=> ADP + 1D-myo-Inositol 1,3,4,5,6-pentakisphosphate (R05801, EC 2.7.1.151). Catalysed by inositol-polyphosphate multikinase: Ipmk.
1-Phosphatidyl-D-myo-inositol 4,5-bisphosphate => 1-Phosphatidyl-1D-myo-inositol 4-phosphate. 1-Phosphatidyl-D-myo-inositol 4,5-bisphosphate + H2O <=> 1-Phosphatidyl-1D-myo-inositol 4-phosphate + Orthophosphate (R04404, EC 3.1.3.36). Catalysed by inositol polyphosphate 5-phosphatase INPP5B/F: Inpp5b (110540123), Ocrl (110565395); inositol polyphosphate 5-phosphatase INPP5E: Inpp5e (110550858); synaptojanin: Synj1 (110541789), Synj2 (110547879).
1-Phosphatidyl-1D-myo-inositol 4-phosphate => 1-Phosphatidyl-1D-myo-inositol 3,4-bisphosphate. ATP + 1-Phosphatidyl-1D-myo-inositol 4-phosphate <=> ADP + 1-Phosphatidyl-1D-myo-inositol 3,4-bisphosphate (R05795, EC 2.7.1.154). Catalysed by phosphatidylinositol-4-phosphate 3-kinase: Pik3c2b (110548259), Pik3c2a (110554649), Pik3c2g (110555432); phosphoinositide-3-kinase regulatory subunit alpha/beta/delta: Pik3r2 (110549145), Pik3r1 (110553683), Pik3r3 (110563512).
1-Phosphatidyl-1D-myo-inositol 3,4-bisphosphate => 1-Phosphatidyl-1D-myo-inositol 3-phosphate. D-myo-Inositol 3,4-bisphosphate + H2O <=> 1D-myo-Inositol 3-phosphate + Orthophosphate (R04372, EC 3.1.3.66). Catalysed by inositol polyphosphate-4-phosphatase: Inpp4a, Inpp4b.
1-Phosphatidyl-1D-myo-inositol 3-phosphate => 1-Phosphatidyl-D-myo-inositol. 1-Phosphatidyl-1D-myo-inositol 3-phosphate + H2O <=> 1-Phosphatidyl-D-myo-inositol + Orthophosphate (R03363, EC 3.1.3.64, 3.1.3.67). Catalysed by myotubularin: Mtm1; phosphatidylinositol-3,4,5-trisphosphate 3-phosphatase and dual-specificity protein phosphatase PTEN: Pten (110561175).
1-Phosphatidyl-D-myo-inositol => 1-Phosphatidyl-1D-myo-inositol 3-phosphate. ATP + 1-Phosphatidyl-D-myo-inositol <=> ADP + 1-Phosphatidyl-1D-myo-inositol 3-phosphate (R03362, EC 2.7.1.137, 2.7.1.154). Catalysed by phosphatidylinositol 3-kinase: Pik3c3 (110546919); phosphatidylinositol-4-phosphate 3-kinase: Pik3c2b, Pik3c2a, Pik3c2g; phosphoinositide-3-kinase regulatory subunit alpha/beta/delta: Pik3r2, Pik3r1, Pik3r3.
1-Phosphatidyl-1D-myo-inositol 3-phosphate => 1-Phosphatidyl-1D-myo-inositol 3,5-bisphosphate. ATP + 1-Phosphatidyl-1D-myo-inositol 3-phosphate <=> ADP + 1-Phosphatidyl-1D-myo-inositol 3,5-bisphosphate (R05802, EC 2.7.1.150). Catalysed by 1-phosphatidylinositol-3-phosphate 5-kinase: Pikfyve (110563117).
1-Phosphatidyl-1D-myo-inositol 3,5-bisphosphate => 1-Phosphatidyl-1D-myo-inositol 5-phosphate. 1-Phosphatidyl-1D-myo-inositol 3,5-bisphosphate + H2O <=> 1-Phosphatidyl-1D-myo-inositol 5-phosphate + Orthophosphate (R10928, EC 3.1.3.95). Catalysed by myotubularin: Mtm1; myotubularin-related protein 1/2: Mtmr1 (110543609), Mtmr2 (110554038); myotubularin-related protein 3/4: Mtmr3 (110557787), Mtmr4 (110564170); myotubularin-related protein 6/7/8: Mtmr6 (110555697), Mtmr7 (110565614); myotubularin-related protein 14: Mtmr14 (110548928).
1-Phosphatidyl-1D-myo-inositol 5-phosphate => 1-Phosphatidyl-D-myo-inositol 4,5-bisphosphate. ATP + 1-Phosphatidyl-1D-myo-inositol 5-phosphate <=> ADP + 1-Phosphatidyl-D-myo-inositol 4,5-bisphosphate (R05803, EC 2.7.1.149). Catalysed by 1-phosphatidylinositol-5-phosphate 4-kinase: Pip4k2b (110554272), Pip4k2a (110557707), Pip4k2c (110561380).
1-Phosphatidyl-D-myo-inositol 4,5-bisphosphate => Phosphatidylinositol-3,4,5-trisphosphate. ATP + 1-Phosphatidyl-D-myo-inositol 4,5-bisphosphate <=> ADP + Phosphatidylinositol-3,4,5-trisphosphate (R04545, EC 2.7.1.153). Catalysed by phosphatidylinositol-4,5-bisphosphate 3-kinase catalytic subunit alpha/beta/delta: Pik3cb (110548394), Pik3ca (110556252), Pik3cd (110565112); phosphoinositide-3-kinase regulatory subunit alpha/beta/delta: Pik3r2, Pik3r1, Pik3r3.
Phosphatidylinositol-3,4,5-trisphosphate => 1-Phosphatidyl-D-myo-inositol 4,5-bisphosphate. Phosphatidylinositol-3,4,5-trisphosphate + H2O <=> 1-Phosphatidyl-D-myo-inositol 4,5-bisphosphate + Orthophosphate (R04513, EC 3.1.3.67). Catalysed by phosphatidylinositol-3,4,5-trisphosphate 3-phosphatase and dual-specificity protein phosphatase PTEN: Pten.
1-Phosphatidyl-D-myo-inositol 4,5-bisphosphate => 1-Phosphatidyl-1D-myo-inositol 5-phosphate. 1-Phosphatidyl-D-myo-inositol 4,5-bisphosphate + H2O <=> 1-Phosphatidyl-1D-myo-inositol 5-phosphate + Orthophosphate (R08981, EC 3.1.3.78). Catalysed by phosphatidylinositol-4,5-bisphosphate 4-phosphatase: Pip4p1 (110549703), Pip4p2 (110557768).
Phosphatidylinositol-3,4,5-trisphosphate => 1-Phosphatidyl-1D-myo-inositol 3,4-bisphosphate. Phosphatidylinositol-3,4,5-trisphosphate + H2O <=> 1-Phosphatidyl-1D-myo-inositol 3,4-bisphosphate + Orthophosphate (R09827, EC 3.1.3.36, 3.1.3.86). Catalysed by inositol polyphosphate 5-phosphatase INPP5B/F: Inpp5b, Ocrl; phosphatidylinositol-3,4,5-trisphosphate 5-phosphatase 1: Inpp5d (110552950); phosphatidylinositol-3,4,5-trisphosphate 5-phosphatase 2: Inppl1 (110550789); inositol polyphosphate 5-phosphatase INPP5E: Inpp5e; synaptojanin: Synj1, Synj2.
1-Phosphatidyl-1D-myo-inositol 3,4-bisphosphate => 1-Phosphatidyl-1D-myo-inositol 4-phosphate. 1-Phosphatidyl-1D-myo-inositol 3,4-bisphosphate + H2O <=> 1-Phosphatidyl-1D-myo-inositol 4-phosphate + Orthophosphate (R06875, EC 3.1.3.64). Catalysed by myotubularin: Mtm1.
1-Phosphatidyl-1D-myo-inositol 4-phosphate => 1,2-Diacyl-sn-glycerol + 1D-myo-Inositol 1,4-bisphosphate. 1-Phosphatidyl-1D-myo-inositol 4-phosphate + H2O <=> 1D-myo-Inositol 1,4-bisphosphate + 1,2-Diacyl-sn-glycerol (R10952, EC 3.1.4.11). Catalysed by phosphatidylinositol phospholipase C, gamma-1: Plcg1; phosphatidylinositol phospholipase C, delta: Plcd3, Plcd1, Plcd4; phosphatidylinositol phospholipase C, beta: Plcb2, Plcb3, Plcb1, 110563159; phosphatidylinositol phospholipase C, gamma-2: Plcg2; phosphatidylinositol phospholipase C, epsilon: Plce1; phosphatidylinositol phospholipase C, zeta: Plcz1.
1-Phosphatidyl-1D-myo-inositol 4-phosphate => 1-Phosphatidyl-D-myo-inositol. 1-Phosphatidyl-1D-myo-inositol 4-phosphate + H2O <=> 1-Phosphatidyl-D-myo-inositol + Orthophosphate (R11680, EC 3.1.3.-). Catalysed by phosphatidylinositol 4-phosphatase: Sacm1l (110554134); phosphatidylinositol 4-phosphatase: Inpp5f (110559808).
1-Phosphatidyl-D-myo-inositol => 1-Phosphatidyl-1D-myo-inositol 5-phosphate. ATP + 1-Phosphatidyl-D-myo-inositol <=> ADP + 1-Phosphatidyl-1D-myo-inositol 5-phosphate (R10951, EC 2.7.1.150). Catalysed by 1-phosphatidylinositol-3-phosphate 5-kinase: Pikfyve.

[Other genes on the map]
Calml4 (110550527): calmodulin-like protein 4 isoform X1 [K02183]
Calm3 (110552646): calmodulin-3 [K02183]
Calml3 (110560701): calmodulin-like protein 3 [K02183]
110560702: calmodulin-4-like [K02183]
Calm1 (110561484): calmodulin-1 [K02183]
Calm2 (110562918): calmodulin-2 [K02183]
Prkca (110555335): protein kinase C alpha type [K02677; EC 2.7.11.13]
Itpr1 (110552142): inositol 1,4,5-trisphosphate receptor type 1 [K04958]
Itpr2 (110558908): inositol 1,4,5-trisphosphate receptor type 2 isoform X1 [K04959]
Itpr3 (110543748): inositol 1,4,5-trisphosphate receptor type 3 [K04960]
Bpnt2 (110561675): Golgi-resident adenosine 3',5'-bisphosphate 3'-phosphatase [K15759; EC 3.1.3.7]
Prkcb (110559612): protein kinase C beta type isoform X1 [K19662; EC 2.7.11.13]
Prkcg (110556016): protein kinase C gamma type [K19663; EC 2.7.11.13]
